A KEGG organism pathway
Organism: Saccharomyces eubayanus (Eukaryotes > Fungi > Ascomycetes > Saccharomycetes)
The steps and any description are KEGG's general ones. This genome's genes are matched to them by orthology.

[Genes]
DI49_1419: RPN3-like protein [K03033]
DI49_2772: NAS2-like protein [K06693]
DI49_0927: RPN5-like protein [K03035]
DI49_0973: RPN6-like protein [K03036]
DI49_5552: RPN7-like protein [K03037]
DI49_5082: RPN8-like protein [K03038]
DI49_0597: RPN9-like protein [K03039]
DI49_1657: RPN11-like protein [K03030]
DI49_1713: RPN12-like protein [K03031]
DI49_0541: SEM1-like protein [K10881]
DI49_2604: RPN10-like protein [K03029]
DI49_2433: RPN1-like protein [K03028]
DI49_2709: RPN2-like protein [K03032]
DI49_3918: RPN13-like protein [K06691]
DI49_3234: RPT1-like protein [K03061]
DI49_1047: RPT2-like protein [K03062]
DI49_1919: RPT6-like protein [K03066]
DI49_5080: RPT4-like protein [K03064]
DI49_4953: RPT5-like protein [K03065]
DI49_0571: RPT3-like protein [K03063]
DI49_1647: BLM10-like protein [K06699]
DI49_1956: SCL1-like protein [K02730; EC 3.4.25.1]
DI49_4000: PRE8-like protein [K02726; EC 3.4.25.1]
DI49_2097: PRE9-like protein [K02728; EC 3.4.25.1]
DI49_2364: PRE6-like protein [K02731; EC 3.4.25.1]
DI49_2217: PUP2-like protein [K02729; EC 3.4.25.1]
DI49_4402: PRE5-like protein [K02725; EC 3.4.25.1]
DI49_5176: PRE10-like protein [K02727; EC 3.4.25.1]
DI49_4991: PUP1-like protein [K02739; EC 3.4.25.1]
DI49_1500: PUP3-like protein [K02735; EC 3.4.25.1]
DI49_1408: PRE1-like protein [K02734; EC 3.4.25.1]
DI49_5547: PRE2-like protein [K02737; EC 3.4.25.1]
DI49_0137: PRE7-like protein [K02732; EC 3.4.25.1]
DI49_1711: PRE4-like protein [K02736; EC 3.4.25.1]
DI49_1201: UMP1-like protein [K11599]

This pathway is Proteasome - Saccharomyces eubayanus.
KEGG pathway seub03050
Class: Genetic Information Processing > Folding, sorting and degradation
